KBase model GCF_000828895.1: Glyoxylate and dicarboxylate metabolism
Organism: Serpentinimonas raichei
16 reactions and 14 genes.
The model file names no subsystems; reactions are grouped by the subsystem or pathway that their identifiers have in BiGG, VMH, KEGG or MetaCyc, so a group may be only a fragment of its pathway.

- NAD + Glycerate ⇌ NADH + H+ + Tartronate semialdehyde in the cytosol. (R)-Glycerate:NAD+ oxidoreductase (EC 1.1.1.60), encoded by SRAA_RS00435. KEGG R01745.
- NADP + Glycerate ⇌ NADPH + H+ + Tartronate semialdehyde in the cytosol. (R)-Glycerate:NADP+ oxidoreductase (EC 1.1.1.60), encoded by SRAA_RS00435. KEGG R01747.
- Isocitrate ⇌ Succinate + Glyoxalate in the cytosol. isocitrate glyoxylate-lyase (succinate-forming) (EC 4.1.3.1), encoded by SRAA_RS04300. KEGG R00479.
- NADP + Glycolate ⇌ NADPH + Glyoxalate + H+ in the cytosol. Glycolate:NADP+ oxidoreductase (EC 1.1.1.26, 1.1.1.79), encoded by SRAA_RS04940. KEGG R00465.
- NAD + Glycolate ⇌ NADH + Glyoxalate + H+ in the cytosol. Glycolate:NAD+ oxidoreductase (EC 1.1.1.26, 1.1.1.29, 1.1.99.14), encoded by SRAA_RS04940. KEGG R00717.
- H2O + NAD + Glyoxalate ⇌ NADH + 2 H+ + Oxalate in the cytosol. aldehyde dehydrogenase (glyoxylate, NAD), encoded by SRAA_RS01175 and SRAA_RS10980 and SRAA_RS08395.
- 4-Hydroxy-2-oxoglutarate ⇌ Pyruvate + Glyoxalate in the cytosol. 4-hydroxy-2-oxoglutarate glyoxylate-lyase (pyruvate-forming) (EC 4.1.3.16, 4.1.3.42), encoded by SRAA_RS04645. KEGG R00470.
- NADP + (R)-3-Hydroxybutanoyl-CoA ⇌ NADPH + H+ + Acetoacetyl-CoA in the cytosol. (R)-3-Hydroxybutanoyl-CoA:NADP+ oxidoreductase (EC 1.1.1.36), encoded by SRAA_RS02925. KEGG R01977.
- 2 H2O2 → 2 H2O + O2 in the cytosol. hydrogen-peroxide:hydrogen-peroxide oxidoreductase (EC 1.11.1.21, 1.11.1.6), encoded by SRAA_RS08895. KEGG R00009.
- NAD + Tartrate ⇌ NADH + H+ + Oxaloglycolate in the cytosol. tartrate dehydrogenase (EC 1.1.1.93), encoded by SRAA_RS05025. KEGG R06180.
- NAD + meso-Tartrate ⇌ NADH + H+ + Oxaloglycolate in the cytosol. meso-Tartaric acid:NAD+ oxidoreductase (EC 1.1.1.93), encoded by SRAA_RS05025. KEGG R02545.
- H2O + 10-Formyltetrahydrofolate → Formate + H+ + Tetrahydrofolate in the cytosol. 10-Formyltetrahydrofolate amidohydrolase (EC 3.5.1.10), encoded by SRAA_RS00530. KEGG R00944.
- NAD + Formate → NADH + CO2 in the cytosol. Formate:NAD+ oxidoreductase (EC 1.17.1.9, 1.2.1.2), encoded by SRAA_RS00345. KEGG R00519.
- H2O + 2-Phosphoglycolate → Phosphate + Glycolate in the cytosol. 2-Phosphoglycolate phosphohydrolase (EC 3.1.3.18), encoded by SRAA_RS11675. KEGG R01334.
- O2 + Glycolate → H2O2 + Glyoxalate in the cytosol. Glycolate:oxygen 2-oxidoreductase (EC 1.1.3.15), encoded by SRAA_RS00480. KEGG R00475.
- H2O + NAD + Glycolaldehyde → NADH + 2 H+ + Glycolate in the cytosol. glycolaldehyde:NAD+ oxidoreductase (EC 1.2.1.21), no gene assigned. KEGG R01333.